External stimuli response > light > red/far red light > substrate adaptor of  phytochrome signalling SCF ubiquitin ligase (EID1)
Hordeum vulgare, MapMan bin assignment (PLAZA 5.0)

Identifier: 26.1.1.4
Parent bin: External stimuli response > light > red/far red light

Genes assigned to this bin (1):
- Horvu_MOREX_1H01G371200
